LPS core biosynthesis in Candidatus Pelagibacter ubique HTCC1062

Class: Bacterial outer membrane biogenesis. Proteins placed by automatic annotation (unreviewed entries).

Member: lipid IVA 3-deoxy-D-manno-octulosonic acid transferase (EC 2.4.99.12). Genes: kdtA (SAR11_0148, Q4FPB8)
  lipid IVA (E. coli) + CMP-3-deoxy-beta-D-manno-octulosonate = alpha-Kdo-(2->6)-lipid IVA (E. coli) + CMP + H(+) [RHEA:28066]
